# Cell wall organisation > hemicellulose > arabinogalactan > biosynthesis > beta-1,3-arabinofuranosyltransferase (RAY)

Organism: Oryza sativa ssp. indica
Source: MapMan bin assignment (PLAZA 5.0)

Genes assigned to this bin (1):
- OsR498G0511174200.01

Identifier: 21.2.5.1.4
Parent bin: Cell wall organisation > hemicellulose > arabinogalactan > biosynthesis
